L-phenylalanine biosynthesis in Streptomyces auratus AGR0001

Class: Amino-acid biosynthesis. Proteins placed by automatic annotation (unreviewed entries).

Sub-pathway: phenylpyruvate from prephenate
Step 1 of 1: prephenate dehydratase (EC 4.2.1.51). Genes: pheA (SU9_017680, J2K124)
  prephenate + H(+) = 3-phenylpyruvate + CO2 + H2O [RHEA:21648]
